MapMan bin: RNA processing > RNA chaperone activities > RNA chaperone (RZ1)
Species: Populus trichocarpa
Database: MapMan bin assignment (PLAZA 5.0)
Identifier: 16.7.2
Parent bin: RNA processing > RNA chaperone activities

Genes assigned to this bin (2):
- LOC7479853 (glycine-rich RNA-binding protein RZ1C)
- LOC7468443 (glycine-rich RNA-binding protein RZ1C)
